Organism: Pan troglodytes

Ligands in cell-cell communication lists:
- LTA (Lymphotoxin-alpha): listed by ConnectomeDB2025; inferred from the human pair; PMID 7594541
- LTB (Lymphotoxin-beta): listed by ConnectomeDB2025; inferred from the human pair; PMID 7995952, 8171323
- TNFSF14: listed by ConnectomeDB2025; inferred from the human pair; PMID 10799510

Receptor: LTBR